MapMan bin: Photosynthesis > photophosphorylation > photosystem II > assembly and maintenance > HCF244 protein
Species: Cyanidioschyzon merolae
Database: MapMan bin assignment (Mercator4 X4, Ensembl Plants 39)
Identifier: 1.1.1.3.7
Parent bin: Photosynthesis > photophosphorylation > photosystem II > assembly and maintenance

Genes assigned to this bin (1):
- ycf39 (Ycf39)
